Organism: Carica papaya
Source: MapMan bin assignment (PLAZA 5.0)

Component VPS51/UNH (1):
Cpa.g.sc18.42

Component VPS52/POK (1):
Cpa.g.sc249.10

Component VPS53/HIT1 (1):
Cpa.g.sc122.39

Component VPS54 (1):
Cpa.g.sc192.16

Component Syndetin-like (3):
Cpa.g.sc47.18 Cpa.g.sc47.20 Cpa.g.sc47.22

MapMan bin: Vesicle trafficking > post-Golgi trafficking > vesicle tethering > GARP/EARP complexes
Identifier: 22.3.4.8
Parent bin: Vesicle trafficking > post-Golgi trafficking > vesicle tethering
Child terms with annotated genes: Vesicle trafficking > post-Golgi trafficking > vesicle tethering > GARP/EARP complexes > component VPS51/UNH (1); Vesicle trafficking > post-Golgi trafficking > vesicle tethering > GARP/EARP complexes > component VPS52/POK (1); Vesicle trafficking > post-Golgi trafficking > vesicle tethering > GARP/EARP complexes > component VPS53/HIT1 (1); Vesicle trafficking > post-Golgi trafficking > vesicle tethering > GARP/EARP complexes > GARP-specific component VPS54 (1); Vesicle trafficking > post-Golgi trafficking > vesicle tethering > GARP/EARP complexes > EARP-specific component Syndetin-like (3)
